MapMan bin: Protein biosynthesis > organelle machinery > mitochondrial ribosome > mitochondrial ribosome-associated proteins > ribosome biogenesis GTPase (SIN2)
Species: Zea mays
Database: MapMan bin assignment (PLAZA 5.0)
Identifier: 17.7.1.3.3
Parent bin: Protein biosynthesis > organelle machinery > mitochondrial ribosome > mitochondrial ribosome-associated proteins

Genes assigned to this bin (1):
- LOC100284867 (GTPase family protein)
